fructose and mannose metabolic pathway
Pan paniscus, Rat Genome Database Pathway Ontology annotations

Those metabolic reactions involved in the synthesis, utilization and/or degradation of fructose and mannose, as depicted in the KEGG diagram.

Identifier: PW:0000041
Parent terms: is a carbohydrate metabolic pathway
Evidence codes: ISO sequence orthology

Genes annotated directly: ISO from SMPDB (17):
- AKR1B1 (aldo-keto reductase family 1 member B)
- ALDOB (aldolase, fructose-bisphosphate B)
- FBP1 (fructose-bisphosphatase 1)
- FCSK (fucose kinase)
- GFUS (GDP-L-fucose synthase)
- GMDS (GDP-mannose 4,6-dehydratase)
- GMPPB (GDP-mannose pyrophosphorylase B)
- HK1 (hexokinase 1)
- KHK (ketohexokinase)
- LOC100995352 (keratin-associated protein 10-2)
- MPI (mannose phosphate isomerase)
- PFKFB1 (6-phosphofructo-2-kinase/fructose-2,6-biphosphatase 1)
- PFKL (phosphofructokinase, liver type)
- PHPT1 (phosphohistidine phosphatase 1)
- PMM1 (phosphomannomutase 1)
- SORD (sorbitol dehydrogenase)
- TPI1 (triosephosphate isomerase 1)
